Amino acid metabolism > biosynthesis > aspartate family > asparagine > omega-amidase
Helianthus annuus, MapMan bin assignment (PLAZA 5.0)

Identifier: 4.1.2.1.4
Parent bin: Amino acid metabolism > biosynthesis > aspartate family > asparagine

Genes assigned to this bin (1):
- HanXRQChr10g0303441
